EMBL GEMs Acinetobacter marinus ANC 3699: Aromatic Compound degradation
Organism: Acinetobacter marinus ANC 3699
3 reactions and 1 gene.
The model file names no subsystems; reactions are grouped by the subsystem or pathway that their identifiers have in BiGG, VMH, KEGG or MetaCyc, so a group may be only a fragment of its pathway.

1. Benzoylsuccinyl-CoA thiolase
   Coenzyme A + 4 H+ + O-Succinylbenzoyl-CoA <=> Succinyl-CoA + Benzoyl-CoA  (cytosol)

2. Succinyl:benzoate CoA transferase
   4 H+ + Succinyl-CoA + Benzoate <=> Succinate + Benzoyl-CoA  (cytosol)

3. VNDH 2, EC 1.2.1.64
   H2O + Nicotinamide adenine dinucleotide + 4-Hydroxybenzaldehyde => 4-Hydroxybenzoate + 2 H+ + Nicotinamide adenine dinucleotide - reduced  (cytosol)
   Genes: WP_092614531.1